Organism: Acetobacter ascendens. Proteins placed by automatic annotation (unreviewed entries).

Sub-pathway: glutathione from L-cysteine and L-glutamate
Step 2 of 2: glutathione synthase (EC 6.3.2.3). Genes: gshB (A4S02_06640, A0A1D8QVY5)
  gamma-L-glutamyl-L-cysteine + glycine + ATP = glutathione + ADP + phosphate + H(+) [RHEA:13557]

Pathway: glutathione biosynthesis (sulfur metabolism) in Acetobacter ascendens.
